A KEGG organism pathway
Organism: Bacillus shivajii (Prokaryotes > Bacteria > Bacilli > Bacillus)
Derived from the reference map by orthology, which does not show that the pathway is active here.
Only part of this genome's gene assignments is listed here.

## Reaction sequence 1 (genes listed for only part of it)
1) Palmitoyl-CoA => trans-Hexadec-2-enoyl-CoA. Reaction R01279.
2) trans-Hexadec-2-enoyl-CoA <=> (S)-3-Hydroxyhexadecanoyl-CoA. (S)-3-Hydroxyhexadecanoyl-CoA <=> trans-Hexadec-2-enoyl-CoA + H2O (R04738, EC 4.2.1.17). Catalysed by enoyl-CoA hydratase: LGQ02_15265.
3) (S)-3-Hydroxyhexadecanoyl-CoA <=> 3-Oxopalmitoyl-CoA. (S)-3-Hydroxyhexadecanoyl-CoA + NAD+ <=> 3-Oxopalmitoyl-CoA + NADH + H+ (R04737, EC 1.1.1.35). Catalysed by 3-hydroxyacyl-CoA dehydrogenase: LGQ02_17450.
4) 3-Oxopalmitoyl-CoA <=> Tetradecanoyl-CoA + Acetyl-CoA. Tetradecanoyl-CoA + Acetyl-CoA <=> CoA + 3-Oxopalmitoyl-CoA (R03991, EC 2.3.1.16). Catalysed by acetyl-CoA acyltransferase: LGQ02_17445, LGQ02_20440.
5) Tetradecanoyl-CoA => trans-Tetradec-2-enoyl-CoA. Reaction R03990.
6) trans-Tetradec-2-enoyl-CoA <=> (S)-3-Hydroxytetradecanoyl-CoA. (S)-3-Hydroxytetradecanoyl-CoA <=> trans-Tetradec-2-enoyl-CoA + H2O (R04740, EC 4.2.1.17). Catalysed by enoyl-CoA hydratase: LGQ02_15265.
7) (S)-3-Hydroxytetradecanoyl-CoA <=> 3-Oxotetradecanoyl-CoA. (S)-3-Hydroxytetradecanoyl-CoA + NAD+ <=> 3-Oxotetradecanoyl-CoA + NADH (R04739, EC 1.1.1.35). Catalysed by 3-hydroxyacyl-CoA dehydrogenase: LGQ02_17450.
8) 3-Oxotetradecanoyl-CoA <=> Lauroyl-CoA + Acetyl-CoA. Lauroyl-CoA + Acetyl-CoA <=> CoA + 3-Oxotetradecanoyl-CoA (R03858, EC 2.3.1.16). Catalysed by acetyl-CoA acyltransferase: LGQ02_17445, LGQ02_20440.
9) Lauroyl-CoA => 2-trans-Dodecenoyl-CoA. Reaction R03857.
10) 2-trans-Dodecenoyl-CoA <=> (S)-3-Hydroxydodecanoyl-CoA. (S)-3-Hydroxydodecanoyl-CoA <=> 2-trans-Dodecenoyl-CoA + H2O (R04170, EC 4.2.1.17). Catalysed by enoyl-CoA hydratase: LGQ02_15265.
11) (S)-3-Hydroxydodecanoyl-CoA <=> 3-Oxododecanoyl-CoA. (S)-3-Hydroxydodecanoyl-CoA + NAD+ <=> 3-Oxododecanoyl-CoA + NADH + H+ (R04741, EC 1.1.1.35). Catalysed by 3-hydroxyacyl-CoA dehydrogenase: LGQ02_17450.
12) 3-Oxododecanoyl-CoA <=> Decanoyl-CoA + Acetyl-CoA. Decanoyl-CoA + Acetyl-CoA <=> CoA + 3-Oxododecanoyl-CoA (R04742, EC 2.3.1.16). Catalysed by acetyl-CoA acyltransferase: LGQ02_17445, LGQ02_20440.
13) Decanoyl-CoA => trans-Dec-2-enoyl-CoA. Reaction R04754.
14) trans-Dec-2-enoyl-CoA <=> (S)-Hydroxydecanoyl-CoA. (S)-Hydroxydecanoyl-CoA <=> trans-Dec-2-enoyl-CoA + H2O (R04744, EC 4.2.1.17). Catalysed by enoyl-CoA hydratase: LGQ02_15265.
15) (S)-Hydroxydecanoyl-CoA <=> 3-Oxodecanoyl-CoA. (S)-Hydroxydecanoyl-CoA + NAD+ <=> 3-Oxodecanoyl-CoA + NADH + H+ (R04743, EC 1.1.1.35). Catalysed by 3-hydroxyacyl-CoA dehydrogenase: LGQ02_17450.
16) 3-Oxodecanoyl-CoA <=> Octanoyl-CoA + Acetyl-CoA. Octanoyl-CoA + Acetyl-CoA <=> CoA + 3-Oxodecanoyl-CoA (R03778, EC 2.3.1.16). Catalysed by acetyl-CoA acyltransferase: LGQ02_17445, LGQ02_20440.
17) Octanoyl-CoA => trans-Oct-2-enoyl-CoA. Reaction R03777.
18) trans-Oct-2-enoyl-CoA <=> (S)-3-Hydroxyoctanoyl-CoA. (S)-3-Hydroxyoctanoyl-CoA <=> trans-Oct-2-enoyl-CoA + H2O (R04746, EC 4.2.1.17). Catalysed by enoyl-CoA hydratase: LGQ02_15265.
19) (S)-3-Hydroxyoctanoyl-CoA <=> 3-Oxooctanoyl-CoA. (S)-3-Hydroxyoctanoyl-CoA + NAD+ <=> 3-Oxooctanoyl-CoA + NADH + H+ (R04745, EC 1.1.1.35). Catalysed by 3-hydroxyacyl-CoA dehydrogenase: LGQ02_17450.
20) 3-Oxooctanoyl-CoA <=> Hexanoyl-CoA + Acetyl-CoA. Hexanoyl-CoA + Acetyl-CoA <=> CoA + 3-Oxooctanoyl-CoA (R04747, EC 2.3.1.16). Catalysed by acetyl-CoA acyltransferase: LGQ02_17445, LGQ02_20440.
21) Hexanoyl-CoA => trans-Hex-2-enoyl-CoA. Hexanoyl-CoA + FAD <=> trans-Hex-2-enoyl-CoA + FADH2 (R04751, EC 1.3.8.1). Catalysed by butyryl-CoA dehydrogenase: LGQ02_20130.
22) trans-Hex-2-enoyl-CoA <=> (S)-Hydroxyhexanoyl-CoA. Reaction R04749.
23) (S)-Hydroxyhexanoyl-CoA <=> 3-Oxohexanoyl-CoA. (S)-Hydroxyhexanoyl-CoA + NAD+ <=> 3-Oxohexanoyl-CoA + NADH + H+ (R04748, EC 1.1.1.35). Catalysed by 3-hydroxyacyl-CoA dehydrogenase: LGQ02_17450.
24) 3-Oxohexanoyl-CoA <=> Butanoyl-CoA + Acetyl-CoA. Acetyl-CoA + Butanoyl-CoA <=> CoA + 3-Oxohexanoyl-CoA (R01177, EC 2.3.1.16, 2.3.1.9). Catalysed by acetyl-CoA C-acetyltransferase: LGQ02_20145; acetyl-CoA acyltransferase: LGQ02_17445, LGQ02_20440.
25) Butanoyl-CoA => Crotonoyl-CoA. Butanoyl-CoA + FAD <=> FADH2 + Crotonoyl-CoA (R01175, EC 1.3.8.1). Catalysed by butyryl-CoA dehydrogenase: LGQ02_20130.
26) Crotonoyl-CoA <=> (S)-3-Hydroxybutanoyl-CoA. (S)-3-Hydroxybutanoyl-CoA <=> Crotonoyl-CoA + H2O (R03026, EC 4.2.1.17). Catalysed by enoyl-CoA hydratase: LGQ02_15265.
27) (S)-3-Hydroxybutanoyl-CoA <=> Acetoacetyl-CoA. (S)-3-Hydroxybutanoyl-CoA + NAD+ <=> Acetoacetyl-CoA + NADH + H+ (R01975, EC 1.1.1.35). Catalysed by 3-hydroxyacyl-CoA dehydrogenase: LGQ02_17450.
28) Acetoacetyl-CoA <=> Acetyl-CoA. 2 Acetyl-CoA <=> CoA + Acetoacetyl-CoA (R00238, EC 2.3.1.16, 2.3.1.9). Catalysed by acetyl-CoA C-acetyltransferase: LGQ02_20145; acetyl-CoA acyltransferase: LGQ02_17445, LGQ02_20440.

## Further reactions
- Hexadecanoic acid <=> Palmitoyl-CoA. ATP + Hexadecanoic acid + CoA <=> AMP + Palmitoyl-CoA + Diphosphate (R01280, EC 6.2.1.3). Catalysed by long-chain-fatty-acid---CoA ligase: LGQ02_15275, LGQ02_15280.
- Primary alcohol <=> Aldehyde. Primary alcohol + NAD+ <=> Aldehyde + NADH + H+ (R00623, EC 1.1.1.1). Catalysed by S-(hydroxymethyl)glutathione dehydrogenase / alcohol dehydrogenase: LGQ02_17570; acetaldehyde dehydrogenase / alcohol dehydrogenase: adhE (LGQ02_01075).
- Aldehyde <=> Fatty acid. Aldehyde + NAD+ + H2O <=> Fatty acid + NADH + H+ (R00631, EC 1.2.1.3). Catalysed by aldehyde dehydrogenase (NAD+): LGQ02_04435.

The pathway described above: Fatty acid degradation - Bacillus shivajii
KEGG pathway bshi00071
Class: Metabolism > Lipid metabolism

## Modules complete in this genome
- beta-Oxidation, acyl-CoA synthesis (M00086)
